Motor proteins - Pochonia chlamydosporia
KEGG pathway pchm04814
Organism: Pochonia chlamydosporia (Eukaryotes > Fungi > Ascomycetes > Sordariomycetes)
Derived from the reference map by orthology, which does not show that the pathway is active here.
Only part of this genome's gene assignments is listed here.
Class: Cellular Processes > Cell motility

## Genes
- VFPPC_00849: dynactin [K04648]
- VFPPC_00295: tubulin alpha-1 chain [K07374]
- VFPPC_15442: tubulin alpha-1 chain [K07374]
- VFPPC_01610: tubulin beta-1 chain [K07375]
- VFPPC_13452: tubulin beta-1 chain [K07375]
- VFPPC_08552: myosin type II heavy chain [K10352]
- VFPPC_05776: actin [K10355]
- VFPPC_01135: myosin-1 [K10356]
- VFPPC_09779: class V myosin [K10357]
- VFPPC_13096: F-actin-capping protein subunit alpha [K10364]
- VFPPC_09179: F-actin capping protein beta subunit [K10365]
- VFPPC_05246: kinesin heavy chain [K10396; EC 5.6.1.3]
- VFPPC_07869: kinesin motor domain-containing protein [K10405; EC 5.6.1.4]
- VFPPC_08979: dynein heavy chain [K10413]
- VFPPC_00332: dynein intermediate chain [K10415]
- VFPPC_14719: dynein light intermediate chain [K10416]
- VFPPC_13686: dynein light chain-related protein [K10419]
- VFPPC_00545: kinesin family protein [K11498]
- VFPPC_10135: kinesin-II [K11498]
- VFPPC_01093: microtubule binding protein HOOK3 [K16536]
- VFPPC_09362: actin-1 [K16575]
- VFPPC_09803: actin lateral binding protein [K17945]
- VFPPC_15185: tropomyosin like domain-containing protein [K17945]
- VFPPC_04929: hypothetical protein [K25420]
